Gut microbiome atlas model msp_0623: Phenylalanine, tyrosine and tryptophan biosynthesis
Organism: Erysipelatoclostridium sp2 (metagenomic species pangenome msp_0623)
19 reactions.
The model file names no subsystems; reactions are grouped by the subsystem or pathway that their identifiers have in BiGG, VMH, KEGG or MetaCyc, so a group may be only a fragment of its pathway.

1. L-Serine hydro-lyase (adding indoleglycerol-phosphate), EC 4.2.1.20
   L-Serine + indol => H2O + L-Tryptophan  (cytosol)

2. L-Arogenate hydro-lyase (decarboxylating), EC 4.2.1.51, 4.2.1.91
   H+ + Pretyrosine => H2O + CO2 + L-Phenylalanine  (cytosol)

3. L-Aspartate:2-oxoglutarate aminotransferase, EC 2.6.1.57, 2.6.1.78
   Oxaloacetate + Pretyrosine <=> L-Aspartate + Prephenate  (cytosol)

4. Prephenate hydro-lyase (decarboxylating), EC 4.2.1.51, 4.2.1.91
   H+ + Prephenate => H2O + CO2 + Phenylpyruvate  (cytosol)

5. Prephenate:NAD+ oxidoreductase(decarboxylating), EC 1.3.1.12, 1.3.1.43, 1.3.1.52
   NAD + Prephenate => NADH + CO2 + p-hydroxyphenylpyruvate  (cytosol)

6. Phosphoenolpyruvate:D-erythrose-4-phosphate, EC 2.5.1.54, 4.1.2.15
   H2O + Phosphoenolpyruvate + D-Erythrose4-phosphate => Phosphate + H+ + DAHP  (cytosol)

7. 2-Dehydro-3-deoxy-D-arabino-heptonate 7-phosphate phosphate-lyase, EC 4.2.3.4, 4.6.1.3
   DAHP => Phosphate + H+ + 5-Dehydroquinate  (cytosol)

8. 3-Dehydroquinate hydro-lyase, EC 4.2.1.10
   5-Dehydroquinate => H2O + 3-Dehydroshikimate  (cytosol)

9. Shikimate:NADP+ 5-oxidoreductase, EC 1.1.1.25, 1.1.1.282
   NADP + Shikimate <=> NADPH + H+ + 3-Dehydroshikimate  (cytosol)

10. (1S,2R)-1-C-(indol-3-yl)glycerol 3-phosphate, EC 4.1.2.8, 4.2.1.20
   Glyceraldehyde3-phosphate + indol => Indoleglycerol phosphate  (cytosol)

11. ATP:shikimate 3-phosphotransferase, EC 2.7.1.71
   ATP + Shikimate => ADP + 3-phosphoshikimate  (cytosol)

12. Phosphoenolpyruvate:3-phosphoshikimate, EC 2.5.1.19
   Phosphoenolpyruvate + 3-phosphoshikimate <=> Phosphate + H+ + 5-O--1-Carboxyvinyl-3-phosphoshikimate  (cytosol)

13. 5-O-(1-Carboxyvinyl)-3-phosphoshikimate phosphate-lyase, EC 4.2.3.5
   5-O--1-Carboxyvinyl-3-phosphoshikimate => Phosphate + H+ + Chorismate  (cytosol)

14. Chorismate pyruvate-lyase (amino-accepting), EC 4.1.3.27
   NH3 + Chorismate => H2O + Pyruvate + H+ + Anthranilate  (cytosol)

15. N-(5-Phospho-D-ribosyl)anthranilate:pyrophosphate, EC 2.4.2.18
   Anthranilate + PRPP => PPi + N-5-phosphoribosyl-anthranilate  (cytosol)

16. N-(5-Phospho-beta-D-ribosyl)anthranilate ketol-isomerase, EC 5.3.1.24
   N-5-phosphoribosyl-anthranilate <=> 1-(2-carboxyphenylamino)-1-deoxyribulose 5-phosphate  (cytosol)

17. 1-(2-Carboxyphenylamino)-1-deoxy-D-ribulose-5-phosphate, EC 4.1.1.48
   H+ + 1-(2-carboxyphenylamino)-1-deoxyribulose 5-phosphate => H2O + CO2 + Indoleglycerol phosphate  (cytosol)

18. Chorismate pyruvate-lyase (amino-accepting), EC 4.1.3.27
   L-Glutamine + Chorismate => Pyruvate + L-Glutamate + H+ + Anthranilate  (cytosol)

19. Chorismate pyruvatemutase, EC 5.4.99.5
   Chorismate => Prephenate  (cytosol)